Polyunsaturated fatty acid biosynthesis in Ibidorhyncha struthersii

Class: Lipid metabolism. Proteins placed by automatic annotation (unreviewed entries).

Other members. Genes: Fads1_1 (IBISTR_R01711, A0A7K7U4Y6)
